Pathway: Acarbose and validamycin biosynthesis - Sphingobacteriaceae bacterium GW460-11-11-14-LB5
KEGG pathway sbx00525
Organism: Sphingobacteriaceae bacterium GW460-11-11-14-LB5 (Prokaryotes > Bacteria > Bacteroidota > unclassified Sphingobacteriaceae)
The steps and any description are KEGG's general ones. This genome's genes are matched to them by orthology.
Class: Metabolism > Biosynthesis of other secondary metabolites

[Reactions]
* D-Glucose 1-phosphate => dTDP-glucose. dTTP + D-Glucose 1-phosphate <=> Diphosphate + dTDP-glucose (R02328, EC 2.7.7.24). Catalysed by glucose-1-phosphate thymidylyltransferase: CA265_19325.
* dTDP-glucose => dTDP-4-oxo-6-deoxy-D-glucose. dTDP-glucose <=> dTDP-4-oxo-6-deoxy-D-glucose + H2O (R06513, EC 4.2.1.46). Catalysed by dTDP-glucose 4,6-dehydratase: CA265_25425, CA265_19340.
